Isopentenyl diphosphate biosynthesis via mevalonate pathway in Strongylus vulgaris

Class: Isoprenoid biosynthesis. Proteins placed by automatic annotation (unreviewed entries).

Other members. Genes: SVUK_LOCUS10648 (A0A3P7IR49)
